developmental and epileptic encephalopathy 62
Mus musculus, Rat Genome Database disease ontology annotations

A developmental and epileptic encephalopathy characterized by onset of refractory seizures in the first weeks or months of life, severe to profound developmental delay, hypotonia, and impaired motor and cognitive development that has material basis in heterozygous mutation in the SCN3A gene on chromosome 2q24.

Identifier: DOID:0080420
Synonyms: DEE62; early infantile epileptic encephalopathy 62; EIEE62; SCN3A-RELATED NEURODEVELOPMENTAL DISORDER
Parent terms: is a early infantile epileptic encephalopathy; is a autosomal dominant disease; is a developmental and epileptic encephalopathy
Evidence codes: ISO sequence orthology

Genes annotated directly (1):
- Scn3a (sodium channel, voltage-gated, type III, alpha): ISO from OMIM; ISO from ClinVar PMID:16199547
